Organism: Hordeum vulgare
Source: MapMan bin assignment (PLAZA 5.0)

Genes assigned to this bin (120):
Horvu_MOREX_1H01G056200 Horvu_MOREX_1H01G106800 Horvu_MOREX_1H01G117500 Horvu_MOREX_1H01G142700 Horvu_MOREX_1H01G201400 Horvu_MOREX_1H01G259100 Horvu_MOREX_1H01G283400 Horvu_MOREX_1H01G329600 Horvu_MOREX_1H01G388700 Horvu_MOREX_1H01G436900 Horvu_MOREX_1H01G464400 Horvu_MOREX_1H01G477500 Horvu_MOREX_1H01G509800 Horvu_MOREX_1H01G509900 Horvu_MOREX_1H01G544600 Horvu_MOREX_1H01G579800 Horvu_MOREX_2H01G061400 Horvu_MOREX_2H01G104500 Horvu_MOREX_2H01G183100 Horvu_MOREX_2H01G188800 Horvu_MOREX_2H01G191100 Horvu_MOREX_2H01G276000 Horvu_MOREX_2H01G328100 Horvu_MOREX_2H01G481700 Horvu_MOREX_2H01G490900
Horvu_MOREX_2H01G531600 Horvu_MOREX_2H01G541400 Horvu_MOREX_2H01G558000 Horvu_MOREX_2H01G558200 Horvu_MOREX_2H01G558500 Horvu_MOREX_2H01G599100 Horvu_MOREX_2H01G654000 Horvu_MOREX_2H01G654100 Horvu_MOREX_2H01G654200 Horvu_MOREX_2H01G655700 Horvu_MOREX_2H01G698800 Horvu_MOREX_2H01G750600 Horvu_MOREX_3H01G028200 Horvu_MOREX_3H01G104700 Horvu_MOREX_3H01G124100 Horvu_MOREX_3H01G200100 Horvu_MOREX_3H01G251400 Horvu_MOREX_3H01G285000 Horvu_MOREX_3H01G336100 Horvu_MOREX_3H01G375000 Horvu_MOREX_3H01G387200 Horvu_MOREX_3H01G391600 Horvu_MOREX_3H01G396900 Horvu_MOREX_3H01G408500 Horvu_MOREX_3H01G483800
Horvu_MOREX_3H01G503300 Horvu_MOREX_3H01G521400 Horvu_MOREX_3H01G525700 Horvu_MOREX_3H01G531700 Horvu_MOREX_3H01G577400 Horvu_MOREX_3H01G598700 Horvu_MOREX_3H01G629900 Horvu_MOREX_3H01G717600 Horvu_MOREX_4H01G053500 Horvu_MOREX_4H01G110700 Horvu_MOREX_4H01G122900 Horvu_MOREX_4H01G157500 Horvu_MOREX_4H01G186000 Horvu_MOREX_4H01G187500 Horvu_MOREX_4H01G283000 Horvu_MOREX_4H01G296300 Horvu_MOREX_4H01G304600 Horvu_MOREX_4H01G356300 Horvu_MOREX_4H01G364300 Horvu_MOREX_4H01G449800 Horvu_MOREX_4H01G466700 Horvu_MOREX_4H01G488600 Horvu_MOREX_4H01G501700 Horvu_MOREX_4H01G526600 Horvu_MOREX_5H01G133200
Horvu_MOREX_5H01G136400 Horvu_MOREX_5H01G142100 Horvu_MOREX_5H01G169600 Horvu_MOREX_5H01G204500 Horvu_MOREX_5H01G248000 Horvu_MOREX_5H01G273700 Horvu_MOREX_5H01G346200 Horvu_MOREX_5H01G364900 Horvu_MOREX_5H01G378100 Horvu_MOREX_5H01G483000 Horvu_MOREX_5H01G493900 Horvu_MOREX_5H01G587000 Horvu_MOREX_5H01G741500 Horvu_MOREX_6H01G045500 Horvu_MOREX_6H01G178800 Horvu_MOREX_6H01G235700 Horvu_MOREX_6H01G280800 Horvu_MOREX_6H01G340300 Horvu_MOREX_6H01G345500 Horvu_MOREX_6H01G345700 Horvu_MOREX_6H01G346000 Horvu_MOREX_6H01G346100 Horvu_MOREX_6H01G359000 Horvu_MOREX_6H01G359200 Horvu_MOREX_6H01G405400
Horvu_MOREX_6H01G453600 Horvu_MOREX_6H01G488000 Horvu_MOREX_6H01G488100 Horvu_MOREX_6H01G523300 Horvu_MOREX_7H01G025600 Horvu_MOREX_7H01G026000 Horvu_MOREX_7H01G134100 Horvu_MOREX_7H01G144500 Horvu_MOREX_7H01G188500 Horvu_MOREX_7H01G206200 Horvu_MOREX_7H01G241500 Horvu_MOREX_7H01G312500 Horvu_MOREX_7H01G348500 Horvu_MOREX_7H01G410300 Horvu_MOREX_7H01G475400 Horvu_MOREX_7H01G527000 Horvu_MOREX_7H01G573600 Horvu_MOREX_7H01G625200 Horvu_MOREX_7H01G704800 Horvu_MOREX_7H01G704900

MapMan bin: RNA biosynthesis > transcriptional regulation > MYB  transcription factor superfamily > transcription factor (MYB)
Identifier: 15.5.2.1
Parent bin: RNA biosynthesis > transcriptional regulation > MYB  transcription factor superfamily
